Organism: Tamaricihabitans halophyticus. Proteins placed by automatic annotation (unreviewed entries).

Sub-pathway: IMP from 5-formamido-1-(5-phospho-D-ribosyl)imidazole-4-carboxamide
Step 1 of 1: IMP cyclohydrolase (EC 3.5.4.10); phosphoribosylaminoimidazolecarboxamide formyltransferase (EC 2.1.2.3). Genes: purH (EV191_109210, A0A4R2QLH5)
  IMP + H2O = 5-formamido-1-(5-phospho-D-ribosyl)imidazole-4-carboxamide [RHEA:18445]
  (6R)-10-formyltetrahydrofolate + 5-amino-1-(5-phospho-beta-D-ribosyl)imidazole-4-carboxamide = 5-formamido-1-(5-phospho-D-ribosyl)imidazole-4-carboxamide + (6S)-5,6,7,8-tetrahydrofolate [RHEA:22192]

Sub-pathway: N(1)-(5-phospho-D-ribosyl)glycinamide from 5-phospho-alpha-D-ribose 1-diphosphate
Step 1 of 2: amidophosphoribosyltransferase (EC 2.4.2.14). Genes: purF (EV191_103367, A0A4R2QW38)
  5-phospho-beta-D-ribosylamine + L-glutamate + diphosphate = 5-phospho-alpha-D-ribose 1-diphosphate + L-glutamine + H2O [RHEA:14905]
Step 2 of 2: phosphoribosylamine--glycine ligase (EC 6.3.4.13). Genes: purD (EV191_103198, A0A4R2QWR8)
  5-phospho-beta-D-ribosylamine + glycine + ATP = N(1)-(5-phospho-beta-D-ribosyl)glycinamide + ADP + phosphate + H(+) [RHEA:17453]

Sub-pathway: N(2)-formyl-N(1)-(5-phospho-D-ribosyl)glycinamide from N(1)-(5-phospho-D-ribosyl)glycinamide (10-formyl THF route)
Step 1 of 1: phosphoribosylglycinamide formyltransferase 1 (EC 2.1.2.2). Genes: EV191_109211 (A0A4R2QKK6)
  N(1)-(5-phospho-beta-D-ribosyl)glycinamide + (6R)-10-formyltetrahydrofolate = N(2)-formyl-N(1)-(5-phospho-beta-D-ribosyl)glycinamide + (6S)-5,6,7,8-tetrahydrofolate + H(+) [RHEA:15053]

Sub-pathway: 5-amino-1-(5-phospho-D-ribosyl)imidazole from N(2)-formyl-N(1)-(5-phospho-D-ribosyl)glycinamide
Step 1 of 2: phosphoribosylformylglycinamidine synthase (EC 6.3.5.3). Genes: purS (EV191_103359, A0A4R2QY49), purL (EV191_103361, A0A4V2SUE9)
  N(2)-formyl-N(1)-(5-phospho-beta-D-ribosyl)glycinamide + L-glutamine + ATP + H2O = 2-formamido-N(1)-(5-O-phospho-beta-D-ribosyl)acetamidine + L-glutamate + ADP + phosphate + H(+) [RHEA:17129]
Step 1 of 2: phosphoribosylformylglycinamidine synthase (EC 6.3.5.3); glutaminase (EC 3.5.1.2). Genes: purQ (EV191_103360, A0A4R2R4L5)
  N(2)-formyl-N(1)-(5-phospho-beta-D-ribosyl)glycinamide + L-glutamine + ATP + H2O = 2-formamido-N(1)-(5-O-phospho-beta-D-ribosyl)acetamidine + L-glutamate + ADP + phosphate + H(+) [RHEA:17129]
  L-glutamine + H2O = L-glutamate + NH4(+) [RHEA:15889]
Step 2 of 2: phosphoribosylformylglycinamidine cyclo-ligase (EC 6.3.3.1). Genes: purM (EV191_103368, A0A4R2QW62)
  2-formamido-N(1)-(5-O-phospho-beta-D-ribosyl)acetamidine + ATP = 5-amino-1-(5-phospho-beta-D-ribosyl)imidazole + ADP + phosphate + H(+) [RHEA:23032]

Sub-pathway: 5-amino-1-(5-phospho-D-ribosyl)imidazole-4-carboxylate from 5-amino-1-(5-phospho-D-ribosyl)imidazole (N5-CAIR route)
Step 1 of 2: 5-(carboxyamino)imidazole ribonucleotide synthase (EC 6.3.4.18). Genes: purK (EV191_10137, A0A4R2R255)
  5-amino-1-(5-phospho-beta-D-ribosyl)imidazole + hydrogencarbonate + ATP = 5-carboxyamino-1-(5-phospho-D-ribosyl)imidazole + ADP + phosphate + 2 H(+) [RHEA:19317]
Step 2 of 2: 5-(carboxyamino)imidazole ribonucleotide mutase (EC 5.4.99.18). Genes: purE (EV191_10136, A0A4V2SUV3)
  5-carboxyamino-1-(5-phospho-D-ribosyl)imidazole + H(+) = 5-amino-1-(5-phospho-D-ribosyl)imidazole-4-carboxylate [RHEA:13193]

Sub-pathway: 5-amino-1-(5-phospho-D-ribosyl)imidazole-4-carboxamide from 5-amino-1-(5-phospho-D-ribosyl)imidazole-4-carboxylate
Step 1 of 2: phosphoribosylaminoimidazolesuccinocarboxamide synthase (EC 6.3.2.6). Genes: purC (EV191_103351, A0A4V2SUH8)
  5-amino-1-(5-phospho-D-ribosyl)imidazole-4-carboxylate + L-aspartate + ATP = (2S)-2-[5-amino-1-(5-phospho-beta-D-ribosyl)imidazole-4-carboxamido]succinate + ADP + phosphate + 2 H(+) [RHEA:22628]
Step 2 of 2: adenylosuccinate lyase (EC 4.3.2.2). Genes: EV191_103348 (A0A4R2QW42)
  N(6)-(1,2-dicarboxyethyl)-AMP = fumarate + AMP [RHEA:16853]
  (2S)-2-[5-amino-1-(5-phospho-beta-D-ribosyl)imidazole-4-carboxamido]succinate = 5-amino-1-(5-phospho-beta-D-ribosyl)imidazole-4-carboxamide + fumarate [RHEA:23920]

Sub-pathway: formate from 10-formyl-5,6,7,8-tetrahydrofolate
Step 1 of 1: formyltetrahydrofolate deformylase (EC 3.5.1.10). Genes: purU (EV191_10634, A0A4R2QQ74), purU (EV191_10522, A0A4R2R0I6)
  (6R)-10-formyltetrahydrofolate + H2O = (6S)-5,6,7,8-tetrahydrofolate + formate + H(+) [RHEA:19833]

Pathway: IMP biosynthesis via de novo pathway (purine metabolism) in Tamaricihabitans halophyticus.
